MapMan bin: Cell wall organisation > sporopollenin > exine wall formation > exine patterning factor (DEX1)
Species: Cucumis sativus L.
Database: MapMan bin assignment (PLAZA 5.0)
Identifier: 21.8.3.1
Parent bin: Cell wall organisation > sporopollenin > exine wall formation

Genes assigned to this bin (1):
- CsaV3_4G025980
